ADP-L-glycero-beta-D-manno-heptose biosynthesis in Sneathiella chungangensis

Class: Nucleotide-sugar biosynthesis. Proteins placed by automatic annotation (unreviewed entries).

Sub-pathway: ADP-L-glycero-beta-D-manno-heptose from D-glycero-beta-D-manno-heptose 7-phosphate
Step 3 of 4: D-glycero-beta-D-manno-heptose 1-phosphate adenylyltransferase (EC 2.7.7.70); D-glycero-beta-D-manno-heptose-7-phosphate kinase (EC 2.7.1.167). Genes: rfaE1 (GQF03_17050, A0A845MPA3)
  D-glycero-beta-D-manno-heptose 1-phosphate + ATP + H(+) = ADP-D-glycero-beta-D-manno-heptose + diphosphate [RHEA:27465]
  D-glycero-beta-D-manno-heptose 7-phosphate + ATP = D-glycero-beta-D-manno-heptose 1,7-bisphosphate + ADP + H(+) [RHEA:27473]
Step 4 of 4: ADP-glyceromanno-heptose 6-epimerase (EC 5.1.3.20). Genes: rfaD (GQF03_17055, A0A845MK48)
  ADP-D-glycero-beta-D-manno-heptose = ADP-L-glycero-beta-D-manno-heptose [RHEA:17577]
